16S rRNA modification in Candidatus Rhabdochlamydia porcellionis 15C

Genome GCF_015356815.2 (Chlamydiota); 8 of 16 orthologous groups present.

- RsmA, 16S rRNA A1518 and A1519 N6-dimethyltransferase RsmA/KsgA/DIM1 (COG0030; EC 2.1.1.182): RHAB15C_RS00875 (WP_194845574.1, 283 aa)
  adenosine(1518)/adenosine(1519) in 16S rRNA + 4 S-adenosyl-L-methionine = N(6)-dimethyladenosine(1518)/N(6)-dimethyladenosine(1519) in 16S rRNA + 4 S-adenosyl-L-homocysteine + 4 H(+)
- RsmB, 16S rRNA C967 or C1407 C5-methylase, RsmB/RsmF family (COG0144; EC 2.1.1.176): RHAB15C_RS00885 (WP_194845572.1, 376 aa)
  cytidine(967) in 16S rRNA + S-adenosyl-L-methionine = 5-methylcytidine(967) in 16S rRNA + S-adenosyl-L-homocysteine + H(+)
- RsmD, 16S rRNA G966 N2-methylase RsmD (COG0742; EC 2.1.1.171): RHAB15C_RS00330 (WP_194845898.1, 195 aa)
  guanosine(966) in 16S rRNA + S-adenosyl-L-methionine = N(2)-methylguanosine(966) in 16S rRNA + S-adenosyl-L-homocysteine + H(+)
- RsmE, 16S rRNA U1498 N3-methylase RsmE (COG1385; EC 2.1.1.193): RHAB15C_RS02660 (WP_194845776.1, 237 aa)
  uridine(1498) in 16S rRNA + S-adenosyl-L-methionine = N(3)-methyluridine(1498) in 16S rRNA + S-adenosyl-L-homocysteine + H(+)
- RsmI, 16S rRNA C1402 (ribose-2'-O) methylase RsmI (COG0313; EC 2.1.1.198): RHAB15C_RS01935 (WP_194844973.1, 270 aa), RHAB15C_RS02960 (WP_194845725.1, 237 aa)
  cytidine(1402) in 16S rRNA + S-adenosyl-L-methionine = 2'-O-methylcytidine(1402) in 16S rRNA + S-adenosyl-L-homocysteine + H(+)
- RsuA, 16S rRNA U516 or 23S rRNA U2605 pseudouridylate synthase RsuA (COG1187; EC 5.4.99.19): RHAB15C_RS06125 (WP_194845215.1, 238 aa)
  uridine(516) in 16S rRNA = pseudouridine(516) in 16S rRNA
- YbeY, 16S rRNA maturation RNase YbeY (COG0319): RHAB15C_RS03215 (WP_281422374.1, 151 aa)
- Tsr3, rRNA processing protein Tsr3, pseudoU aminocarboxypropyltransferase (COG2042; EC 2.5.1.-): RHAB15C_RS05250 (WP_194844792.1, 157 aa)
Not found in this genome: RsmC (COG2813), RsmG (COG0357), RmsH (COG0275), RimM (COG0806), IMP4 (COG2136), Nop10 (COG2260), GAR1 (COG3277), RlmE (COG0293)
